One subsystem of EMBL GEMs Bacillus drentensis FJAT 10044, a genome-scale metabolic model of Bacillus drentensis FJAT 10044: 3 reactions and 2 genes.
The model file names no subsystems; reactions are grouped by the subsystem or pathway that their identifiers have in BiGG, VMH, KEGG or MetaCyc, so a group may be only a fragment of its pathway.

- ATP + (R)-Glycerate → 3-Phospho-D-glycerate + ADP + H+ in the cytosol. Glycerate kinase (EC 2.7.1.31), encoded by A6753_RS01590.
- Glyoxylate + H+ + Nicotinamide adenine dinucleotide - reduced → Glycolate + Nicotinamide adenine dinucleotide in the cytosol. Glycolate dehydrogenase (NAD) (EC 1.1.1.79), encoded by A6753_RS15150.
- Glyoxylate + H+ + Nicotinamide adenine dinucleotide phosphate - reduced → Glycolate + Nicotinamide adenine dinucleotide phosphate in the cytosol. Glycolate dehydrogenase (NADP) (EC 1.1.1.79), encoded by A6753_RS15150.

Genes: A6753_RS01590, A6753_RS15150

Subsystem: Glyoxylate Metabolism